Organism: Flagellimonas nanhaiensis. Proteins placed by automatic annotation (unreviewed entries).

Sub-pathway: (S)-malate from fumarate
Step 1 of 1: fumarate hydratase (EC 4.2.1.2). Genes: fumC (DX873_06170, A0A371JVD0)
  (S)-malate = fumarate + H2O [RHEA:12460]

Sub-pathway: isocitrate from oxaloacetate
Step 1 of 2: citrate synthase (unknown stereospecificity) (EC 2.3.3.16); citrate (Si)-synthase (EC 2.3.3.1). Genes: DX873_00620 (A0A371JSJ8)
  oxaloacetate + acetyl-CoA + H2O = citrate + CoA + H(+) [RHEA:16845]
Step 2 of 2: aconitate hydratase (EC 4.2.1.3). Genes: DX873_18105 (A0A371JKY7)
  citrate = D-threo-isocitrate [RHEA:10336]

Sub-pathway: succinate from succinyl-CoA (ligase route)
Step 1 of 1: succinate--CoA ligase (ADP-forming) (EC 6.2.1.5); succinate--CoA ligase (GDP-forming) (EC 6.2.1.4). Genes: sucC (DX873_01970, A0A371JT48), sucD (DX873_05625, A0A371JUY7)
  succinate + ATP + CoA = succinyl-CoA + ADP + phosphate [RHEA:17661]
  GTP + succinate + CoA = succinyl-CoA + GDP + phosphate [RHEA:22120]

Pathway: tricarboxylic acid cycle (carbohydrate metabolism) in Flagellimonas nanhaiensis.
